L-idonate degradation in Hypericibacter adhaerens
Subsystem of Hypericibacter-adhaerens (paromita98/RECONSTRUCTION-OF-GENOME-SCALE-METABOLIC-MODEL), a genome-scale metabolic model of Hypericibacter adhaerens. It holds 3 reactions and 1 gene.

1. ATP:D-Gluconate 6-phosphotransferase (rxn01275_c0), EC 2.7.1.12
   ATP + GLCN -> H+ + ADP + 6-Phospho-D-gluconate  (cytosol)

2. D-Gluconate:NAD+ 5-oxidoreductase (rxn01276_c0), EC 1.1.1.69
   NAD + GLCN <-> H+ + NADH + 5-Dehydrogluconate  (cytosol)
   Genes: NZ_CP042582_1_1229157_1228408

3. D-Gluconate:NADP+ 5-oxidoreductase (rxn01278_c0), EC 1.1.1.69
   NADP + GLCN <-> H+ + NADPH + 5-Dehydrogluconate  (cytosol)
   Genes: NZ_CP042582_1_1229157_1228408